Organism: Roseovarius lutimaris. Proteins placed by automatic annotation (unreviewed entries).

Other members. Genes: SAMN04487859_12513 (A0A1I5G6M7)

Pathway: acetoin degradation (ketone degradation) in Roseovarius lutimaris.
